Peroxisome - Salinimonas marina
KEGG pathway smaa04146
Organism: Salinimonas marina (Prokaryotes > Bacteria > other Gammaproteobacteria > Salinimonas)
The steps and any description are KEGG's general ones. This genome's genes are matched to them by orthology.
Only part of this genome's gene assignments is listed here.
Class: Cellular Processes > Transport and catabolism

## Genes
* IT774_06895: NADP-dependent isocitrate dehydrogenase [K00031; EC 1.1.1.42]
* IT774_08230: alanine--glyoxylate aminotransferase family protein [K00830; EC 2.6.1.44, 2.6.1.45, 2.6.1.51]
* IT774_09695: hydroxymethylglutaryl-CoA lyase [K01640; EC 4.1.3.4]
* IT774_00165: AMP-binding protein [K01897; EC 6.2.1.3]
* fadD (IT774_05710): long-chain-fatty-acid--CoA ligase FadD [K01897; EC 6.2.1.3]
* IT774_06355: AMP-binding protein [K01897; EC 6.2.1.3]
* nudC (IT774_01045): NAD(+) diphosphatase [K03426; EC 3.6.1.22]
* IT774_00390: catalase [K03781; EC 1.11.1.6]
* IT774_11810: superoxide dismutase [Fe] [K04564; EC 1.15.1.1]
* IT774_14860: superoxide dismutase family protein [K04565; EC 1.15.1.1]
